Clusters of the STRING functional association network
Organism: Klebsiella aerogenes

Mostly uncharacterized, incl. Autotransporter beta-domain, and Protein of unknown function (DUF535): AML34519.1, AML34520.1, yedJ, dcm, AML34523.1, AML34697.1, AML34698.1, AML34699.1, AML34700.1, AML36229.1, AML36768.1, sbmA, rutB_2, ampH, ycgJ, AML37039.1, AML37040.1, AML37262.1, AML37263.1, sdaC_1, AML38819.1
Mixed, incl. Autotransporter beta-domain, and Protein of unknown function (DUF535): AML34697.1, AML34698.1, AML34699.1, AML34700.1, AML36229.1, AML36768.1, sbmA, rutB_2, ampH, ycgJ, AML37039.1, AML37040.1, AML37262.1, AML37263.1, sdaC_1, AML38819.1
Mixed, incl. Beta-lactamase-related, and Hydroxy amino acid transporter: AML36229.1, AML36768.1, sbmA, rutB_2, ampH, sdaC_1, AML38819.1
Autotransporter beta-domain, and Methyltransferase type 11: ycgJ, AML37039.1, AML37040.1, AML37262.1, AML37263.1
Mixed, incl. HD domain, and C-5 methylation of cytosine: AML34519.1, AML34520.1, yedJ, dcm, AML34523.1
Base excision repair: nfo, alkA, xthA, nth, ung
Mixed, incl. Beta-lactamase, and Ketone catabolic process: AML34046.1, AML34047.1, AML35737.1, AML35738.1, AML35739.1, AML35740.1, AML38075.1, AML38076.1
Mostly uncharacterized, incl. Protein of unknown function DUF903, and Response to osmotic stress: AML34528.1, dsrB, ycgB, yeaH_2, AML34825.1, AML34863.1, AML35116.1, ygdR_2, sra, osmC_2, AML35741.1, AML35742.1, AML35772.1, AML35773.1, AML35943.1, wrbA, yccJ, rhtA, dps, AML36576.1, AML36597.1, cpo_2, AML36665.1, nfdA_2, AML36741.1, ycaC_3, AML36760.1, ygdR_3, yjjV, AML37128.1, AML37129.1, AML37130.1, prfC_2, AML37133.1, rsmC, yjbJ, AML38027.1, uspB, AML38146.1, yhfG, fic, AML38423.1, yqjE, elaB_1, yqjC, mzrA, yqjA, ygaU, ygdR_1, osmY_2, elaB_2
Mostly uncharacterized, incl. DUF883 N-terminal domain, and BON domain: AML34528.1, dsrB, ycgB, yeaH_2, AML34825.1, AML34863.1, AML35116.1, sra, osmC_2, AML35741.1, AML35742.1, AML35772.1, AML35773.1, AML35943.1, wrbA, yccJ, rhtA, dps, AML36597.1, cpo_2, AML36665.1, nfdA_2, AML36741.1, ycaC_3, AML36760.1, AML38027.1, uspB, AML38146.1, yhfG, fic, AML38423.1, yqjE, elaB_1, yqjC, mzrA, yqjA, ygaU, osmY_2, elaB_2
Mostly uncharacterized, incl. DUF883 N-terminal domain, and BON domain: AML34528.1, dsrB, ycgB, yeaH_2, AML34825.1, AML34863.1, AML35116.1, sra, osmC_2, AML35741.1, AML35742.1, AML35772.1, AML35773.1, AML35943.1, wrbA, yccJ, rhtA, dps, AML36665.1, AML36760.1, AML38027.1, uspB, AML38146.1, yhfG, fic, AML38423.1, yqjE, elaB_1, yqjC, mzrA, yqjA, ygaU, osmY_2, elaB_2
Mostly uncharacterized, incl. DUF883 N-terminal domain, and BON domain: ycgB, yeaH_2, AML34825.1, AML34863.1, AML35116.1, sra, osmC_2, AML35741.1, AML35742.1, AML35772.1, AML35773.1, AML35943.1, wrbA, yccJ, rhtA, dps, AML36665.1, AML36760.1, AML38027.1, AML38423.1, yqjE, elaB_1, yqjC, mzrA, yqjA, ygaU, osmY_2, elaB_2
Mostly uncharacterized, incl. BON domain, and BamE-like: ycgB, yeaH_2, AML34825.1, AML34863.1, AML35116.1, sra, osmC_2, AML35741.1, AML35742.1, AML35772.1, AML35773.1, AML35943.1, wrbA, yccJ, AML36665.1, AML36760.1, AML38027.1, ygaU, osmY_2, elaB_2
Mixed, incl. BON domain, and BamE-like: AML34863.1, AML35116.1, sra, osmC_2, AML35741.1, AML35742.1, AML35943.1, wrbA, yccJ, AML36665.1, AML36760.1, AML38027.1, ygaU, osmY_2, elaB_2
Mixed, incl. Response to osmotic stress, and OsmC/Ohr family: AML34863.1, sra, osmC_2, wrbA, yccJ, AML36665.1, osmY_2, elaB_2
Mixed, incl. BON domain, and tryptophan-tRNA ligase activity: AML35116.1, AML35741.1, AML35742.1, AML35943.1, AML36760.1, AML38027.1, ygaU
Mixed, incl. Phosphotransferase enzyme family, and Endoribonuclease activity: ycgB, yeaH_2, AML34825.1, AML35772.1, AML35773.1
Mixed, incl. DUF883 N-terminal domain, and Regulation of phosphorylation: AML38423.1, yqjE, elaB_1, yqjC, mzrA, yqjA
Mixed, incl. Response to alcohol, and Cellular response to acidic pH: AML34528.1, dsrB, uspB, AML38146.1, yhfG, fic
Mixed, incl. Pyridine-containing compound catabolic process, and Alpha/beta hydrolase fold: AML36597.1, cpo_2, nfdA_2, AML36741.1, ycaC_3
Mixed, incl. CinA-like, C-terminal, and AAA domain: yfaY, AML34633.1, sulA, ygaD_1, recA, recX, recN
Mixed, incl. Protein of unknown function DUF903, and Cell pole: ygdR_2, AML36576.1, ygdR_3, yjjV, AML37128.1, AML37129.1, AML37130.1, prfC_2, AML37133.1, rsmC, yjbJ, ygdR_1
Mixed, incl. Cell pole, and Phospholipid binding: AML36576.1, AML37129.1, AML37130.1, yjbJ, ygdR_1
Mixed, incl. Patatin-like phospholipase, and rRNA (guanine-N(2)-)-methyltransferase RsmC/RlmG: yjjV, AML37128.1, prfC_2, AML37133.1, rsmC
Aldo/keto reductase family, and Protein deglycase activity: AML33995.1, yghZ, AML34974.1, ytbE, iolS_1, kefF_1, AML35350.1, AML35351.1, AML35352.1, AML35353.1, ycaN_2, tas_2, iolS_2, iolS_3, AML35359.1, iolS_5, iolS_6, dkgA, tas_1, AML38790.1
NADP-dependent oxidoreductase domain: AML34974.1, ytbE, tas_2, iolS_2, iolS_3, AML35359.1, iolS_5, iolS_6, dkgA, tas_1, AML38790.1
NADP-dependent oxidoreductase domain: tas_2, iolS_2, iolS_5, iolS_6, dkgA
Mixed, incl. Protein deglycase activity, and Glutathione-regulated potassium-efflux system ancillary protein KefG/KefF: iolS_1, kefF_1, AML35350.1, AML35351.1, AML35352.1, AML35353.1, ycaN_2
Mostly uncharacterized, incl. Domain of unknown function (DUF892), and Bacterial-type flagellum-dependent swarming motility: AML35388.1, AML35389.1, yetF_1, acr1, AML35396.1, AML35397.1, yciF, AML35399.1, AML35400.1, yghA, AML35978.1, AML36086.1, AML36087.1, AML37773.1, AML37774.1, AML38081.1, AML38082.1, hdc, AML38708.1, AML38709.1, AML38710.1, AML38711.1
Mostly uncharacterized, incl. Glucose / Sorbosone dehydrogenase, and Protein of unknown function DUF554: AML36086.1, AML36087.1, AML37773.1, AML37774.1, AML38081.1, AML38082.1, hdc, AML38708.1, AML38709.1, AML38710.1, AML38711.1
Mixed, incl. Pyridoxal phosphate-dependent decarboxylase, and Catalases are antioxidant enzymes that catalyse the conversion of hydrogen peroxide to water and molecular oxygen, serving to protect cells from its toxic effects PUBMED:11351128. Hydrogen peroxide is produced as a consequence of oxidative cellular ...: hdc, AML38708.1, AML38709.1, AML38710.1, AML38711.1
Mixed, incl. Domain of unknown function (DUF892), and Cellulose binding: AML35388.1, AML35389.1, yetF_1, acr1, AML35396.1, AML35397.1, yciF, AML35399.1, AML35400.1, yghA, AML35978.1
Domain of unknown function (DUF892), and Bacterial-type flagellum-dependent swarming motility: AML35396.1, AML35397.1, yciF, AML35399.1, AML35978.1
Mixed, incl. Cellulose binding, and Steroid metabolic process: AML35388.1, AML35389.1, yetF_1, acr1, yghA
Mostly uncharacterized, incl. Carbonic anhydrase, and Sulfate transport: AML33976.1, cysZ, AML34011.1, ychM_2, AML34764.1, AML34765.1, AML35341.1, AML35342.1, AML35369.1, AML35370.1, AML35372.1, AML35373.1, yqaE, cynT, AML35686.1, ychM_3, moeZ, AML36083.1, AML36084.1, AML36089.1, AML36090.1, AML36091.1, AML36092.1, AML36240.1, amiD_1, AML36243.1, AML36244.1, ybjP, can_1, can_2, ychM_4, AML37328.1, AML37331.1, AML37335.1, AML38283.1, yrdA_1, nupG, AML38620.1, yggG_1, AML33902.1, ponA
Mixed, incl. Carbonic anhydrase, and Sulfate transport: AML33976.1, cysZ, AML34011.1, ychM_2, AML34764.1, AML34765.1, yqaE, cynT, ychM_3, moeZ, AML36083.1, AML36084.1, AML36089.1, AML36090.1, AML36091.1, AML36092.1, can_1, can_2, ychM_4, AML37328.1, AML37331.1, AML37335.1, AML38283.1, yrdA_1, AML38620.1, yggG_1, AML33902.1, ponA
Mostly uncharacterized, incl. Protease inhibitor, and Tyrosine phosphatase family: AML34764.1, AML34765.1, moeZ, AML36089.1, AML36090.1, AML36091.1, AML36092.1, AML37328.1, AML37331.1, AML37335.1, AML38620.1, yggG_1, AML33902.1, ponA
Mixed, incl. Protease inhibitor, and Tyrosine phosphatase family: AML34764.1, AML34765.1, moeZ, AML38620.1, yggG_1, AML33902.1, ponA
Carbonic anhydrase, and Sulfate permease family: cysZ, AML34011.1, ychM_2, yqaE, cynT, ychM_3, AML36083.1, AML36084.1, can_1, can_2, ychM_4
Carbonic anhydrase, and SLC26A/SulP transporter: AML36083.1, AML36084.1, can_1, can_2, ychM_4
Mixed, incl. Antibiotic metabolic process, and Ami_2: AML35341.1, AML35342.1, AML35369.1, AML35370.1, AML35372.1, AML35373.1, AML35686.1, AML36240.1, amiD_1, AML36243.1, AML36244.1, ybjP, nupG
